Carbohydrate-active enzymes of one genome, by CAZy family (locus or protein name [GenBank protein]).
Glycoside Hydrolases (GH) in 66 proteins; GlycosylTransferases (GT) in 42 proteins; Polysaccharide Lyases (PL) in 1 proteins; Carbohydrate Esterases (CE) in 5 proteins; Carbohydrate-Binding Modules (CBM) in 14 proteins

GH1
  LPW14_04395 [UFO04245.1]
  LPW14_06580 [UFO04646.1]
  LPW14_05320 [UFO04420.1]
  LPW14_05405 [UFO04437.1]
  LPW14_11900 [UFO05588.1]
  LPW14_03890 (BglA) [UFO04155.1]
  LPW14_08320 (AscB) [UFO04964.1]
GH2
  LPW14_15195 [UFO01304.1]
  LPW14_13905 [UFO01079.1]
GH3
  LPW14_16815 (NagZ) [UFO01610.1]
  LPW14_08360 (BglX) [UFO04972.1]
  LPW14_05860 [UFO04516.1]
GH4
  LPW14_25020 [UFO03089.1]
  LPW14_00080 [UFO03449.1]
  LPW14_00435 [UFO03510.1]
  LPW14_13450 [UFO05860.1]
  LPW14_15685 [UFO01395.1]
GH5+CBM35
  LPW14_05315 [UFO04419.1]
GH8
  LPW14_01185 (BcsZ) [UFO03648.1]
  LPW14_01145 [UFO03640.1]
GH13
  LPW14_24305 (TreC) [UFO02958.1]
  LPW14_00910 [UFO03596.1]
  LPW14_09290 (AmyA) [UFO05133.1]
  LPW14_12570 [UFO05705.1]
GH18
  LPW14_15855 [UFO01429.1]
GH23
  LPW14_23280 (SltY) [UFO02774.1]
  LPW14_20095 [UFO02200.1]
  LPW14_25320 [UFO03143.1]
  LPW14_03630 (MltC) [UFO05915.1]
  LPW14_06320 (MltF) [UFO04596.1]
  LPW14_09925 (EmtA) [UFO05243.1]
GH23+CBM50+CBM50
  LPW14_22005 (MltD) [UFO02544.1]
GH24
  LPW14_20200 [UFO02218.1]
  LPW14_16520 [UFO06056.1]
GH31
  LPW14_00425 (YicI) [UFO03508.1]
  LPW14_18085 [UFO01845.1]
GH32
  LPW14_19845 [UFO02154.1]
  LPW14_04335 [UFO05925.1]
GH33
  LPW14_13790 [UFO01059.1]
GH36
  LPW14_26525 [UFO03351.1]
GH37
  LPW14_01245 [UFO03659.1]
  LPW14_09945 [UFO05247.1]
GH42
  LPW14_24500 [UFO02996.1]
  LPW14_20695 [UFO02306.1]
GH43
  LPW14_22585 [UFO02644.1]
GH43+CBM91
  LPW14_24050 [UFO02910.1]
  LPW14_03095 [UFO04007.1]
GH53
  LPW14_20700 [UFO02307.1]
GH77
  LPW14_01695 (MalQ) [UFO03743.1]
GH78
  LPW14_12295 [UFO05659.1]
GH102
  LPW14_04825 (MltA) [UFO04326.1]
GH103
  LPW14_05485 (MltB) [UFO04453.1]
GH105
  LPW14_09455 [UFO05158.1]
GH108
  LPW14_07855 [UFO04876.1]
GH186
  LPW14_17020 (MdoG) [UFO01647.1]
  LPW14_11990 [UFO05604.1]
GHnc
  LPW14_00915 [UFO03597.1]
  LPW14_15355 [UFO01333.1]
  LPW14_16860 (YceG) [UFO01618.1]
GT2
  LPW14_01175 (BcsA) [UFO03646.1]
  LPW14_01390 (ArnC) [UFO03684.1]
  LPW14_00675 [UFO03552.1]
  LPW14_00665 [UFO03550.1]
  LPW14_01125 (BcsA) [UFO03636.1]
  LPW14_24970 (PgaC) [UFO03080.1]
  LPW14_00740 [UFO06170.1]
  LPW14_17015 (MdoH) [UFO01646.1]
  LPW14_15165 [UFO01298.1]
GT4
  LPW14_00685 [UFO03554.1]
  LPW14_00680 [UFO03553.1]
  LPW14_08765 (WbdC) [UFO05042.1]
  LPW14_08670 [UFO05025.1]
  LPW14_08690 [UFO05029.1]
  LPW14_08760 [UFO05041.1]
GT4+GT4
  LPW14_08755 [UFO05040.1]
GT5
  LPW14_01645 (GlgA) [UFO03733.1]
GT9
  LPW14_00690 (RfaQ) [UFO03555.1]
  LPW14_00720 (RfaF) [UFO03561.1]
  LPW14_00715 (RfaC) [UFO03560.1]
  LPW14_00700 [UFO03557.1]
  LPW14_16130 [UFO06052.1]
GT19
  LPW14_22160 (LpxB) [UFO02567.1]
GT20
  LPW14_09440 (OtsA) [UFO05155.1]
GT26
  LPW14_26065 (RffM) [UFO03269.1]
GT28
  LPW14_22685 (MurG) [UFO02664.1]
GT30
  LPW14_00670 (WaaA) [UFO03551.1]
GT35
  LPW14_01650 (GlgP) [UFO03734.1]
  LPW14_17365 [UFO01709.1]
  LPW14_01690 (MalP) [UFO03742.1]
GT51
  LPW14_22315 (MrcB) [UFO02596.1]
  LPW14_02565 (MtgA) [UFO03909.1]
  LPW14_06465 (PbpC) [UFO04625.1]
  LPW14_01790 (MrcA) [UFO03762.1]
GT56
  LPW14_26075 [UFO03271.1]
GT73
  LPW14_00710 [UFO03559.1]
GT83
  LPW14_01405 (ArnT) [UFO03687.1]
GT84+GH189+GH94
  LPW14_21665 [UFO02485.1]
GT119
  LPW14_22690 (FtsW) [UFO02665.1]
  LPW14_19035 (MrdB) [UFO02003.1]
GT120
  LPW14_26070 (WzyE) [UFO03270.1]
GT121
  LPW14_00705 [UFO03558.1]
PL22
  LPW14_04305 [UFO04230.1]
CE4
  LPW14_12815 (PuuE) [UFO05749.1]
CE4+GH153
  LPW14_24965 (PgaB) [UFO03079.1]
CE8
  LPW14_18410 [UFO01907.1]
CE9
  LPW14_18875 (NagA) [UFO01981.1]
CE11
  LPW14_22655 (LpxC) [UFO02658.1]
CBM34+GH13
  LPW14_21145 (MalZ) [UFO02392.1]
CBM41+CBM48+GH13
  LPW14_22335 (PulA) [UFO02599.1]
CBM48+GH13
  LPW14_01630 (GlgB) [UFO03730.1]
  LPW14_01635 (GlgX) [UFO03731.1]
CBM50
  LPW14_03960 [UFO04168.1]
  LPW14_09545 (MepM) [UFO05175.1]
  LPW14_05140 (NlpD) [UFO04386.1]
CBM50+CBM50
  LPW14_15070 [UFO01283.1]
  LPW14_15055 [UFO01281.1]

Together, these records describe Klebsiella variicola subsp. variicola ZH07.